Pathway: ABC transporters - Candidatus Phytoplasma oryzae
KEGG pathway poe02010
Organism: Candidatus Phytoplasma oryzae (Prokaryotes > Bacteria > Mycoplasmatota > Phytoplasma)
Genes are placed on KEGG's reference pathway by orthology. The organism may not use every step.
Only part of this genome's gene assignments is listed here.
Class: Environmental Information Processing > Membrane transport

## Interactions and regulation (reference wiring, genes placed by orthology)
  Spermidine/Putrescine is linked to the complex of PIE28_00215 [potB] + PIE28_00205 [potD] (relation type not given).
  Zinc cation/Manganese/Fe2+ is linked to PIE28_02115 [troB] (relation type not given).
  Biotin is linked to PIE28_01490 [ecfA2] (relation type not given).

## Genes
  PIE28_00205: extracellular solute-binding protein [K11069]
  PIE28_00215: ABC transporter permease [K11071]
  PIE28_02115: ABC transporter ATP-binding protein [K11710; EC 7.2.2.5]
  PIE28_01490: ATP-binding cassette domain-containing protein [K16787; EC 7.-.-.-]
